Carotenoid biosynthesis - Stutzerimonas frequens
KEGG pathway psed00906
Organism: Stutzerimonas frequens (Prokaryotes > Bacteria > other Gammaproteobacteria > Stutzerimonas)
Projected from a reference pathway through KEGG orthologs, so not all of it need apply to this organism.
Only part of this genome's gene assignments is listed here.
Class: Metabolism > Metabolism of terpenoids and polyketides

[Lycopene biosynthesis, geranylgeranyl-PP => lycopene (module M00097, complete in this genome)]
1) Geranylgeranyl diphosphate => Prephytoene diphosphate. 2 Geranylgeranyl diphosphate <=> Diphosphate + Prephytoene diphosphate (R02065, EC 2.5.1.32). Catalysed by 15-cis-phytoene synthase: DM292_21285.
2) Prephytoene diphosphate => 15-cis-Phytoene. Prephytoene diphosphate <=> Diphosphate + 15-cis-Phytoene (R04218, EC 2.5.1.32). Catalysed by 15-cis-phytoene synthase: DM292_21285.
3) 15-cis-Phytoene => 15,9'-dicis-Phytofluene. Reaction R09653.
4) 15,9'-dicis-Phytofluene => 9,15,9'-tricis-zeta-Carotene. Reaction R09654.
5) 9,15,9'-tricis-zeta-Carotene => 9,9'-dicis-zeta-Carotene. Reaction R09655.
6) 9,9'-dicis-zeta-Carotene => 7,9,9'-tricis-Neurosporene. Reaction R09656.
7) 7,9,9'-tricis-Neurosporene => 7,9,7',9'-tetracis-Lycopene. Reaction R09658.
8) 7,9,7',9'-tetracis-Lycopene => Lycopene. Reaction R07512.
9) From the product of step 2: 15-cis-Phytoene => all-trans-Phytofluene. 15-cis-Phytoene + Acceptor <=> all-trans-Phytofluene + Reduced acceptor (R09692, EC 1.3.99.28, 1.3.99.29, 1.3.99.31). Catalysed by phytoene desaturase: DM292_21280.
10) all-trans-Phytofluene => all-trans-zeta-Carotene. all-trans-Phytofluene + Acceptor <=> all-trans-zeta-Carotene + Reduced acceptor (R04787, EC 1.3.99.28, 1.3.99.29, 1.3.99.31). Catalysed by phytoene desaturase: DM292_21280.
11) all-trans-zeta-Carotene => all-trans-Neurosporene. all-trans-zeta-Carotene + Reduced acceptor + Oxygen <=> all-trans-Neurosporene + 2 H2O + Acceptor (R04798, EC 1.3.99.26, 1.3.99.28, 1.3.99.31). Catalysed by phytoene desaturase: DM292_21280.
12) all-trans-Neurosporene => Lycopene. all-trans-Neurosporene + Reduced acceptor + Oxygen <=> Lycopene + Acceptor + 2 H2O (R04800, EC 1.3.99.26, 1.3.99.31). Catalysed by phytoene desaturase: DM292_21280.

[Zeaxanthin biosynthesis, lycopene => beta-carotene => zeaxanthin (module M01045, complete in this genome)]
1) Lycopene <=> gamma-Carotene (R05341, EC 5.5.1.19). Catalysed by lycopene beta-cyclase: crtY (DM292_21275).
2) gamma-Carotene <=> beta-Carotene (R03824, EC 5.5.1.19). Catalysed by lycopene beta-cyclase: crtY.
3) beta-Carotene => beta-Cryptoxanthin. beta-Carotene + 2 Reduced ferredoxin + H+ + Oxygen <=> beta-Cryptoxanthin + 2 Oxidized ferredoxin + H2O (R07558, EC 1.14.15.24). Catalysed by beta-carotene 3-hydroxylase: DM292_21290.
4) beta-Cryptoxanthin => Zeaxanthin. beta-Cryptoxanthin + 2 Reduced ferredoxin + H+ + Oxygen <=> Zeaxanthin + 2 Oxidized ferredoxin + H2O (R07559, EC 1.14.15.24). Catalysed by beta-carotene 3-hydroxylase: DM292_21290.

[Lutein biosynthesis, plants, lycopene => lutein (module M01040, partly present)]
1) Lycopene => delta-Carotene. Reaction R06963.
2) delta-Carotene <=> alpha-Carotene (R06962, EC 5.5.1.19). Catalysed by lycopene beta-cyclase: crtY.
3) alpha-Carotene => Zeinoxanthin. alpha-Carotene + 2 Reduced ferredoxin + H+ + Oxygen <=> Zeinoxanthin + 2 Oxidized ferredoxin + H2O (R07530, EC 1.14.15.24). Catalysed by beta-carotene 3-hydroxylase: DM292_21290.
4) Zeinoxanthin => Lutein. Reaction R07531.

[Further reactions]
Canthaxanthin => Phoenicoxanthin. Canthaxanthin + 2 Reduced ferredoxin + H+ + Oxygen <=> Phoenicoxanthin + 2 Oxidized ferredoxin + H2O (R07568, EC 1.14.15.24). Catalysed by beta-carotene 3-hydroxylase: DM292_21290.
Phoenicoxanthin => Astaxanthin. Phoenicoxanthin + 2 Reduced ferredoxin + H+ + Oxygen <=> Astaxanthin + 2 Oxidized ferredoxin + H2O (R07572, EC 1.14.15.24). Catalysed by beta-carotene 3-hydroxylase: DM292_21290.
Prephytoene diphosphate => 15-cis-Phytoene. Prephytoene diphosphate <=> all-trans-Phytoene + Diphosphate (R07270, EC 2.5.1.32). Catalysed by 15-cis-phytoene synthase: DM292_21285.
all-trans-Neurosporene <=> beta-Zeacarotene (R04801, EC 5.5.1.19). Catalysed by lycopene beta-cyclase: crtY.
beta-Zeacarotene <=> 7,8-Dihydro-beta-carotene (R07856, EC 5.5.1.19). Catalysed by lycopene beta-cyclase: crtY.
alpha-Cryptoxanthin => Lutein. alpha-Cryptoxanthin + 2 Reduced ferredoxin + H+ + Oxygen <=> Lutein + 2 Oxidized ferredoxin + H2O (R07851, EC 1.14.15.24). Catalysed by beta-carotene 3-hydroxylase: DM292_21290.
Echinenone => 3'-Hydroxyechinenone. Echinenone + 2 Reduced ferredoxin + H+ + Oxygen <=> 3'-Hydroxyechinenone + 2 Oxidized ferredoxin + H2O (R07561, EC 1.14.15.24). Catalysed by beta-carotene 3-hydroxylase: DM292_21290.
3'-Hydroxyechinenone => Adonixanthin. 3'-Hydroxyechinenone + 2 Reduced ferredoxin + H+ + Oxygen <=> Adonixanthin + 2 Oxidized ferredoxin + H2O (R07569, EC 1.14.15.24). Catalysed by beta-carotene 3-hydroxylase: DM292_21290.
Echinenone => 3-Hydroxyechinenone. Echinenone + 2 Reduced ferredoxin + H+ + Oxygen <=> 3-Hydroxyechinenone + 2 Oxidized ferredoxin + H2O (R07562, EC 1.14.15.24). Catalysed by beta-carotene 3-hydroxylase: DM292_21290.
3-Hydroxyechinenone => Adonixanthin. 3-Hydroxyechinenone + 2 Reduced ferredoxin + H+ + Oxygen <=> Adonixanthin + 2 Oxidized ferredoxin + H2O (R07570, EC 1.14.15.24). Catalysed by beta-carotene 3-hydroxylase: DM292_21290.
Zeaxanthin => Zeaxanthin diglucoside. Zeaxanthin + 2 UDP-glucose <=> Zeaxanthin diglucoside + 2 UDP (R07574, EC 2.4.1.276). Catalysed by zeaxanthin glucosyltransferase: DM292_21270.

[Modules complete in this genome]
Lycopene biosynthesis, geranylgeranyl-PP => lycopene (M00097)
Zeaxanthin biosynthesis, lycopene => beta-carotene => zeaxanthin (M01045)
